Polm
Organism: Mus musculus (translated from human by orthology)
Evidence: text mining, prediction, high-throughput screens or automatic expansion of pathway diagrams; not curated as such by hand
Identifier: Q9JIW4
Protein name: DNA-directed DNA/RNA polymerase mu

Text-mined or predicted regulation:
- Hif1a (Hypoxia-inducible factor 1-alpha) induces transcription of Polm [GEREDB; PMID 17056006]
- Transcription factors without a cited paper, each regulates transcription of Polm: Ctcf, E2f1, E2f4, Egr1, Ets1, Fos, Hnf4a, Mitf, Tfap2c [PAZAR, DoRothEA confidence D]; Tal1 [ENCODE-proximal]